# Arginine biosynthesis - Mucilaginibacter aureus
KEGG pathway maue00220
Organism: Mucilaginibacter aureus (Prokaryotes > Bacteria > Bacteroidota > Mucilaginibacter)
Genes are placed on KEGG's reference pathway by orthology. The organism may not use every step.
Only part of this genome's gene assignments is listed here.
Class: Metabolism > Amino acid metabolism

## Ornithine-ammonia cycle (module M00978, partly present)
Step 1: Ammonia => L-Glutamine. Reaction R00253.
Step 2: L-Glutamine => Carbamoyl phosphate. 2 ATP + L-Glutamine + HCO3- + H2O <=> 2 ADP + Orthophosphate + L-Glutamate + Carbamoyl phosphate (R00575, EC 6.3.5.5). Catalysed by carbamoyl-phosphate synthase large subunit: carB (ACFGVR_08040); carbamoyl-phosphate synthase small subunit: carA (ACFGVR_05520).
Step 3: Carbamoyl phosphate => L-Citrulline. Reaction R01398.
Step 4: L-Citrulline => N-(L-Arginino)succinate. ATP + L-Citrulline + L-Aspartate <=> AMP + Diphosphate + N-(L-Arginino)succinate (R01954, EC 6.3.4.5). Catalysed by argininosuccinate synthase: argG (ACFGVR_14470).
Step 5: N-(L-Arginino)succinate => L-Arginine. N-(L-Arginino)succinate <=> Fumarate + L-Arginine (R01086, EC 4.3.2.1). Catalysed by argininosuccinate lyase: argH (ACFGVR_17160).
Step 6: L-Arginine => CO2 + Ammonia. Reaction R13308.

## Further reactions
* N-Acetyl-L-glutamate => N-Acetyl-L-glutamate 5-phosphate. ATP + N-Acetyl-L-glutamate <=> ADP + N-Acetyl-L-glutamate 5-phosphate (R02649, EC 2.7.2.8). Catalysed by acetylglutamate kinase: argB (ACFGVR_14410).
* N-Acetyl-L-glutamate 5-phosphate => N-Acetyl-L-glutamate 5-semialdehyde. N-Acetyl-L-glutamate 5-semialdehyde + Orthophosphate + NADP+ <=> N-Acetyl-L-glutamate 5-phosphate + NADPH + H+ (R03443, EC 1.2.1.38). Catalysed by N-acetyl-gamma-glutamyl-phosphate reductase: argC (ACFGVR_14460).
* L-Glutamine => Ammonia. L-Glutamine + H2O <=> L-Glutamate + Ammonia (R00256, EC 3.5.1.2, 6.3.5.5). Catalysed by glutaminase: glsA (ACFGVR_13720); carbamoyl-phosphate synthase large subunit: carB; carbamoyl-phosphate synthase small subunit: carA; phosphoribosylformylglycinamidine synthase subunit PurQ / glutaminase: purQ (ACFGVR_07560).
* Urea => Ammonia + HCO3-. Urea + 2 H2O <=> HCO3- + 2 Ammonia (R13420, EC 3.5.1.5). Catalysed by urease subunit alpha: ureC (ACFGVR_12265); urease subunit gamma: ureA (ACFGVR_12280).
